AGORA2 Faecalibacterium prausnitzii ERR1022484: Cholesterol metabolism
Organism: Faecalibacterium prausnitzii ERR1022484
4 reactions and 3 genes.

1. Dimethylallyltranstransferase, EC 2.5.1.1
   Dimethylallyl diphosphate + Isopentenyl diphosphate => Geranyl diphosphate + Diphosphate  (cytosol)
   Genes: unknown genes and ERR1022484.contigs.RAST.CDS.2896
   Rhea 22411; KEGG R01658; MetaNetX MNXR97512

2. Geranyltranstransferase, EC 2.5.1.10
   Geranyl diphosphate + Isopentenyl diphosphate => Farnesyl diphosphate + Diphosphate  (cytosol)
   Genes: ERR1022484.contigs.RAST.CDS.2896 and unknown genes
   Rhea 19364; KEGG R02003; MetaNetX MNXR99634

3. Farnesyltranstransferase, EC 2.5.1.29
   Farnesyl diphosphate + Isopentenyl diphosphate => 2-trans,6-trans,10-trans-geranylgeranyl diphosphate(3-) + Diphosphate  (cytosol)
   Genes: ERR1022484.contigs.RAST.CDS.2583
   MetaNetX MNXR55435

4. Farnesyltranstransferase (Trans, Trans, Cis-Geranylgeranyl Diphosphate-Generating), EC 2.5.1.-
   Farnesyl diphosphate + Isopentenyl diphosphate => Diphosphate + trans,trans,cis-Geranylgeranyl diphosphate  (cytosol)
   Genes: ERR1022484.contigs.RAST.CDS.2554
   MetaNetX MNXR99666